MapMan bin: Protein homeostasis > proteolysis > serine-type peptidase activities > mitochondrion Clp-type protease complex > chaperone component ClpX
Species: Zostera marina
Database: MapMan bin assignment (PLAZA 5.0)
Identifier: 19.4.2.8.2
Parent bin: Protein homeostasis > proteolysis > serine-type peptidase activities > mitochondrion Clp-type protease complex

Genes assigned to this bin (4):
- Zosma01g41560
- Zosma04g10180
- Zosma05g12460
- Zosma07g03090
